Basal transcription factors - Battus philenor (pipe-vine swallowtail)
KEGG pathway bphi03022
Organism: Battus philenor (pipe-vine swallowtail) (Eukaryotes > Animals > Insects > Lepidoptera)
Projected from a reference pathway through KEGG orthologs, so not all of it need apply to this organism.
Class: Genetic Information Processing > Transcription

[Genes]
- TfIIA-L (137919239): (RefSeq) transcription initiation factor IIA subunit 1 [K03122]
- TfIIA-S (137919911): (RefSeq) transcription initiation factor IIA subunit 2 [K03123]
- TfIIB (137922140): (RefSeq) transcription initiation factor IIB isoform X1 [K03124]
- 137922424: TATA box-binding protein-like 1 [K03120]
- Tbp (137932664): TATA-box-binding protein [K03120]
- 137933068: uncharacterized protein [K03120]
- Taf1 (137931960): (RefSeq) transcription initiation factor TFIID subunit 1 [K03125; EC 2.3.1.48, 2.7.11.1]
- Taf2 (137930117): (RefSeq) transcription initiation factor TFIID subunit 2 [K03128]
- 137919056: transcription initiation factor TFIID subunit 7-like [K03132]
- 137932947: transcription initiation factor TFIID subunit 7-like [K03132]
- Taf8 (137930688): (RefSeq) transcription initiation factor TFIID subunit 8 [K14649]
- Taf3 (137920267): (RefSeq) transcription initiation factor TFIID subunit 3 [K14650]
- 137926319: transcription initiation factor TFIID subunit 10-like [K03134]
- Taf5 (137922103): (RefSeq) transcription initiation factor TFIID subunit 5 isoform X1 [K03130]
- wda (137926176): (RefSeq) TAF5-like RNA polymerase II p300/CBP-associated factor-associated factor 65 kDa subunit 5L [K03130]
- Taf4 (137919041): (RefSeq) transcription initiation factor TFIID subunit 4 isoform X1 [K03129]
- Taf12 (137920231): (RefSeq) transcription initiation factor TFIID subunit 12 [K03126]
- Taf6 (137929433): (RefSeq) transcription initiation factor TFIID subunit 6 [K03131]
- Taf9 (137918852): (RefSeq) transcription initiation factor TFIID subunit 9 [K03133]
- Taf11 (137918839): (RefSeq) transcription initiation factor TFIID subunit 11 [K03135]
- Taf13 (137931599): transcription initiation factor TFIID subunit 13-like isoform X1 [K03127]
- TfIIEalpha (137930898): (RefSeq) general transcription factor IIE subunit 1 [K03136]
- TfIIEbeta (137932599): (RefSeq) general transcription factor IIE subunit 2 [K03137]
- TfIIFalpha (137929537): (RefSeq) general transcription factor IIF subunit 1 [K03138]
- TfIIFbeta (137922360): (RefSeq) general transcription factor IIF subunit 2 [K03139; EC 5.6.2.-]
- Tfb1 (137920282): (RefSeq) general transcription factor IIH subunit 1 [K03141]
- Ssl1 (137933195): (RefSeq) general transcription factor IIH subunit 2 [K03142]
- Tfb4 (137925956): (RefSeq) general transcription factor IIH subunit 3 [K03143]
- mrn (137921456): (RefSeq) general transcription factor IIH subunit 4 [K03144]
- hay (137919344): (RefSeq) general transcription and DNA repair factor IIH helicase/translocase subunit XPB [K10843; EC 5.6.2.4]
- Xpd (137923216): (RefSeq) general transcription and DNA repair factor IIH helicase subunit XPD [K10844; EC 5.6.2.3]
- Tfb5 (137918772): (RefSeq) general transcription factor IIH subunit 5 [K10845]
- Cdk7 (137923328): (RefSeq) cyclin-dependent kinase 7 [K02202; EC 2.7.11.22, 2.7.11.23]
- Mat1 (137924611): (RefSeq) CDK-activating kinase assembly factor MAT1 [K10842]
- CycH (137920217): (RefSeq) cyclin-H [K06634]
